Organism: Selaginella moellendorffii
Source: MapMan bin assignment (PLAZA 5.0)

Genes assigned to this bin (1):
- SMO116G0085

MapMan bin: Protein translocation > mitochondrion > inner mitochondrion membrane TIM translocation system > component B14-7
Identifier: 23.2.3.8
Parent bin: Protein translocation > mitochondrion > inner mitochondrion membrane TIM translocation system
